Organism: Sorghum bicolor
Source: MapMan bin assignment (PLAZA 5.0)

Genes assigned to this bin (1):
- LOC8059943 (GRF1-interacting factor 1)

MapMan bin: Chromatin organisation > nucleosome remodeling > SWI/SNF chromatin remodeling complexes > BAF-type modules > component AN3/GIF
Identifier: 12.4.1.2.1
Parent bin: Chromatin organisation > nucleosome remodeling > SWI/SNF chromatin remodeling complexes > BAF-type modules
